Nucleotide-sugar metabolism in Vagococcus humatus

Class: Carbohydrate metabolism. Proteins placed by automatic annotation (unreviewed entries).

Member: UTP--glucose-1-phosphate uridylyltransferase (EC 2.7.7.9). Genes: galU (C7P63_00695, A0A3R9ZWV8)
  alpha-D-glucose 1-phosphate + UTP + H(+) = UDP-alpha-D-glucose + diphosphate [RHEA:19889]
